# Photosynthesis > photophosphorylation > photosystem I > PS-I complex > component PsaG

Organism: Lactuca sativa
Source: MapMan bin assignment (PLAZA 5.0)

Genes assigned to this bin (1):
- Lsat_1_v5_gn_5_381

Identifier: 1.1.4.2.7
Parent bin: Photosynthesis > photophosphorylation > photosystem I > PS-I complex
